One subsystem of EMBL GEMs Acetomicrobium mobile DSM 13181, a genome-scale metabolic model of Acetomicrobium mobile DSM 13181: 93 reactions and 38 genes.
The model file names no subsystems; reactions are grouped by the subsystem or pathway that their identifiers have in BiGG, VMH, KEGG or MetaCyc, so a group may be only a fragment of its pathway.

- 1,2-Diacyl-sn-glycerol (didodecanoyl, n-C12:0) [periplasm] → 1,2-Diacyl-sn-glycerol (didodecanoyl, n-C12:0) [cytosol]. 1,2 diacylglycerol transport via flipping (periplasm to cytoplasm, n-C12:0), no gene assigned.
- 1,2-Diacyl-sn-glycerol (ditetradecanoyl, n-C14:0) [periplasm] → 1,2-Diacyl-sn-glycerol (ditetradecanoyl, n-C14:0) [cytosol]. 1,2 diacylglycerol transport via flipping (periplasm to cytoplasm, n-C14:0), no gene assigned.
- 1,2-Diacyl-sn-glycerol (dihexadecanoyl, n-C16:0) [periplasm] → 1,2-Diacyl-sn-glycerol (dihexadecanoyl, n-C16:0) [cytosol]. 1,2 diacylglycerol transport via flipping (periplasm to cytoplasm, n-C16:0), no gene assigned.
- 1,2-Diacyl-sn-glycerol (dihexadec-9-enoyl, n-C16:1) [periplasm] → 1,2-Diacyl-sn-glycerol (dihexadec-9-enoyl, n-C16:1) [cytosol]. 1,2 diacylglycerol transport via flipping (periplasm to cytoplasm, n-C16:1), no gene assigned.
- 1,2-Diacyl-sn-glycerol (dioctadecanoyl, n-C18:0) [periplasm] → 1,2-Diacyl-sn-glycerol (dioctadecanoyl, n-C18:0) [cytosol]. 1,2 diacylglycerol transport via flipping (periplasm to cytoplasm, n-C18:0), no gene assigned.
- 1,2-Diacyl-sn-glycerol (dioctadec-11-enoyl, n-C18:1) [periplasm] → 1,2-Diacyl-sn-glycerol (dioctadec-11-enoyl, n-C18:1) [cytosol]. 1,2 diacylglycerol transport via flipping (periplasm to cytoplasm, n-C18:1), no gene assigned.
- 1,3-Propanediol [periplasm] ⇌ 1,3-Propanediol [cytosol]. 1,3-propanediol transporter (facilitated diffusion, periplasm), no gene assigned.
- 2-hexadec-9-enoyl-sn-glycerol 3-phosphate [periplasm] → 2-hexadec-9-enoyl-sn-glycerol 3-phosphate [cytosol]. 2-Acyl-sn-glycero-3-phosphatidate (n-C16:1) transporter via facilitated diffusion (periplasm), no gene assigned.
- 2-octadec-11-enoyl-sn-glycerol 3-phosphate [periplasm] → 2-octadec-11-enoyl-sn-glycerol 3-phosphate [cytosol]. 2-Acyl-sn-glycero-3-phosphatidate (n-C18:1) transporter via facilitated diffusion (periplasm), no gene assigned.
- 2-Acyl-sn-glycero-3-phosphoglycerol (n-C12:0) [periplasm] → 2-Acyl-sn-glycero-3-phosphoglycerol (n-C12:0) [cytosol]. 2-Acyl-sn-glycero-3-phosphoglycerol (n-C12:0) transporter via facilitated diffusion (periplasm), no gene assigned.
- 2-Acyl-sn-glycero-3-phosphoglycerol (n-C14:0) [periplasm] → 2-Acyl-sn-glycero-3-phosphoglycerol (n-C14:0) [cytosol]. 2-Acyl-sn-glycero-3-phosphoglycerol (n-C14:0) transporter via facilitated diffusion (periplasm), no gene assigned.
- H+ [periplasm] + 4-Hydroxyphenylacetate [periplasm] → H+ [cytosol] + 4-Hydroxyphenylacetate [cytosol]. 4 hydroxyphenylacetate transport in via proton symport periplasm, encoded by WP_041459805.1.
- Acetate [periplasm] + Sodium [periplasm] ⇌ Acetate [cytosol] + Sodium [cytosol]. Na+/Acetate symport (periplasm), encoded by WP_014807312.1.
- Adenine [periplasm] + H+ [periplasm] ⇌ Adenine [cytosol] + H+ [cytosol]. Adenine transport via proton symport (reversible) (periplasm), encoded by WP_014807179.1.
- ATP [cytosol] + H2O [cytosol] + D-Alanyl-D-alanine [periplasm] → ADP [cytosol] + D-Alanyl-D-alanine [cytosol] + H+ [cytosol] + Phosphate [cytosol]. D-alanyl-D-alanine (DalaDala) transport via ABC system (periplasm), encoded by (WP_014805965.1 and WP_014806853.1 and WP_014807768.1 and WP_014807873.1 and WP_014807898.1) or (WP_014805965.1 and WP_014806853.1 and WP_014807873.1 and WP_014807874.1 and WP_014807898.1) or (WP_014805965.1 and WP_014806853.1 and WP_014807873.1 and WP_014807898.1 and WP_041459832.1) or (WP_014805965.1 and WP_014807872.1 and WP_014807873.1 and WP_014807898.1 and WP_041459832.1) or (WP_014805965.1 and WP_014807873.1 and WP_014807897.1 and WP_014807898.1 and WP_041459832.1).
- L-Alanine [periplasm] + Sodium [periplasm] → L-Alanine [cytosol] + Sodium [cytosol]. L-alanine transport in via sodium symport (periplasm), encoded by WP_014807519.1.
- ATP [cytosol] + H2O [cytosol] + L-Arginine [periplasm] → ADP [cytosol] + L-Arginine [cytosol] + H+ [cytosol] + Phosphate [cytosol]. L-arginine transport via ABC system (periplasm) (EC 3.6.3.21), encoded by WP_014807115.1 and WP_014807116.1.
- L-Aspartate [periplasm] + H+ [periplasm] → L-Aspartate [cytosol] + H+ [cytosol]. L-aspartate transport in via proton symport (periplasm), encoded by WP_014806081.1.
- Butyrate (n-C4:0) [periplasm] + H+ [periplasm] ⇌ Butyrate (n-C4:0) [cytosol] + H+ [cytosol]. Butyrate transport via proton symport, reversible (periplasm), no gene assigned.
- ATP [cytosol] + H2O [cytosol] + Cys-Gly [periplasm] → ADP [cytosol] + Cys-Gly [cytosol] + H+ [cytosol] + Phosphate [cytosol]. L-Cysteinylglycine (Cys-Gly) transport via ABC system (periplasm), encoded by (WP_014805965.1 and WP_014806853.1 and WP_014807768.1 and WP_014807873.1 and WP_014807898.1) or (WP_014805965.1 and WP_014806853.1 and WP_014807873.1 and WP_014807874.1 and WP_014807898.1) or (WP_014805965.1 and WP_014806853.1 and WP_014807873.1 and WP_014807898.1 and WP_041459832.1) or (WP_014805965.1 and WP_014807872.1 and WP_014807873.1 and WP_014807898.1 and WP_041459832.1) or (WP_014805965.1 and WP_014807873.1 and WP_014807897.1 and WP_014807898.1 and WP_041459832.1).
- Phosphoenolpyruvate [cytosol] + N,N'-diacetylchitobiose [periplasm] → Diacetylchitobiose-6-phosphate [cytosol] + Pyruvate [cytosol]. Chitobiose transport via PEP:Pyr PTS (periplasm), encoded by WP_014807510.1.
- CO2 [periplasm] ⇌ CO2 [cytosol]. CO2 transporter via diffusion (periplasm), spontaneous (no gene).
- 2-Dehydro-3-deoxy-D-gluconate [periplasm] + H+ [periplasm] ⇌ 2-Dehydro-3-deoxy-D-gluconate [cytosol] + H+ [cytosol]. 2-dehydro-3-deoxy-D-gluconate transport via proton symport, reversible (periplasm), encoded by WP_014807160.1.
- Ethanol [periplasm] ⇌ Ethanol [cytosol]. Ethanol reversible transport via diffusion (periplasm), spontaneous (no gene).
- ATP [cytosol] + Coenzyme A [cytosol] + H+ [periplasm] + 3-Methylbutanoic acid [periplasm] → AMP [cytosol] + H+ [cytosol] + Diphosphate [cytosol] + Isovaleryl-CoA [cytosol]. Fatty-acid--CoA ligase (isovalerate transport via vectoral Co-A coupling), no gene assigned.
- Enterochelin [cytosol] + H+ [periplasm] → H+ [cytosol] + Enterochelin [periplasm]. Enterochelin transport (secretion), no gene assigned.
- L-Galactonate [periplasm] + H+ [periplasm] → L-Galactonate [cytosol] + H+ [cytosol]. L-galactonate transport via proton symport (periplasm), no gene assigned.
- D-Gluconate [periplasm] + H+ [periplasm] ⇌ D-Gluconate [cytosol] + H+ [cytosol]. D-gluconate transport via proton symport, reversible (periplasm), encoded by WP_014807166.1.
- D-Glucuronate [periplasm] + H+ [periplasm] ⇌ D-Glucuronate [cytosol] + H+ [cytosol]. D-glucuronate transport via proton symport, reversible (periplasm), no gene assigned.
- L-Glutamate [periplasm] + H+ [periplasm] ⇌ L-Glutamate [cytosol] + H+ [cytosol]. L-glutamate transport via proton symport, reversible (periplasm), encoded by WP_014806081.1.
- L-Glutamate [periplasm] + Sodium [periplasm] → L-Glutamate [cytosol] + Sodium [cytosol]. Na+/glutamate symport (periplasm), encoded by WP_014807414.1.
- Glycolate [periplasm] + H+ [periplasm] ⇌ Glycolate [cytosol] + H+ [cytosol]. Glycolate transport via proton symport, reversible (periplasm), encoded by WP_014807234.1.
- Glycolate [periplasm] + Sodium [periplasm] → Glycolate [cytosol] + Sodium [cytosol]. Glycolate transport via sodium symport (periplasm), encoded by WP_014807312.1.
- Glycerol [cytosol] ⇌ Glycerol [periplasm]. Glycerol transport via channel (periplasm), spontaneous (no gene).
- Glycine [periplasm] + Sodium [periplasm] → Glycine [cytosol] + Sodium [cytosol]. Glycine transport in via sodium symport (periplasm), encoded by WP_014807519.1.
- Guanine [periplasm] + H+ [periplasm] → Guanine [cytosol] + H+ [cytosol]. Guanine transport in via proton symport (periplasm), encoded by WP_014807179.1.
- H2O [periplasm] ⇌ H2O [cytosol]. H2O transport via diffusion (periplasm), spontaneous (no gene).
- Hydrogen sulfide [cytosol] → Hydrogen sulfide [periplasm]. H2s transport (periplasm), spontaneous (no gene).
- ATP [cytosol] + H2O [cytosol] + L-Histidine [periplasm] → ADP [cytosol] + H+ [cytosol] + L-Histidine [cytosol] + Phosphate [cytosol]. L-histidine transport via ABC system (periplasm) (EC 3.6.3.21), encoded by WP_014807115.1 and WP_014807116.1.
- H+ [periplasm] + Hypoxanthine [periplasm] → H+ [cytosol] + Hypoxanthine [cytosol]. Hypoxanthine transport in via proton symport (periplasm), encoded by WP_014807179.1.
- H+ [periplasm] + L-Idonate [periplasm] ⇌ H+ [cytosol] + L-Idonate [cytosol]. L-idonate transport via proton symport, reversible (periplasm) (EC 3.6.3), encoded by WP_014807166.1.
- ATP [cytosol] + H2O [cytosol] + KDO(2)-lipid IV(A) [cytosol] → ADP [cytosol] + H+ [cytosol] + Phosphate [cytosol] + KDO(2)-lipid IV(A) [periplasm]. KDO(2)-lipid IV A transport via ABC system (periplasm), encoded by WP_014806216.1.
- ATP [cytosol] + H2O [cytosol] + L-Lysine [periplasm] → ADP [cytosol] + H+ [cytosol] + L-Lysine [cytosol] + Phosphate [cytosol]. L-lysine transport via ABC system (periplasm) (EC 3.6.3.21), encoded by WP_014807115.1 and WP_014807116.1.
- Melibiose [cytosol] + H+ [periplasm] → H+ [cytosol] + Melibiose [periplasm]. Melibiose transport in via antiport (periplasm), no gene assigned.
- Methanol [periplasm] ⇌ Methanol [cytosol]. Methanol reversible transport via diffusion (periplasm), spontaneous (no gene).
- Nitrogen [periplasm] ⇌ Nitrogen [cytosol]. Nitrogen exchange, diffusion (periplasm), no gene assigned.
- ATP [cytosol] + H2O [cytosol] + 1,2-didodecanoyl-sn-glycerol 3-phosphate [cytosol] → ADP [cytosol] + H+ [cytosol] + Phosphate [cytosol] + 1,2-didodecanoyl-sn-glycerol 3-phosphate [periplasm]. Phosphatidate transport via ABC system (n-C12:0, periplasm), encoded by WP_014806216.1.
- ATP [cytosol] + H2O [cytosol] + 1,2-ditetradecanoyl-sn-glycerol 3-phosphate [cytosol] → ADP [cytosol] + H+ [cytosol] + Phosphate [cytosol] + 1,2-ditetradecanoyl-sn-glycerol 3-phosphate [periplasm]. Phosphatidate transport via ABC system (n-C14:0, periplasm), encoded by WP_014806216.1.
- ATP [cytosol] + H2O [cytosol] + 1,2-ditetradec-7-enoyl-sn-glycerol 3-phosphate [cytosol] → ADP [cytosol] + H+ [cytosol] + Phosphate [cytosol] + 1,2-ditetradec-7-enoyl-sn-glycerol 3-phosphate [periplasm]. Phosphatidate transport via ABC system (n-C14:1, periplasm), encoded by WP_014806216.1.
- ATP [cytosol] + H2O [cytosol] + 1,2-dihexadecanoyl-sn-glycerol 3-phosphate [cytosol] → ADP [cytosol] + H+ [cytosol] + Phosphate [cytosol] + 1,2-dihexadecanoyl-sn-glycerol 3-phosphate [periplasm]. Phosphatidate transport via ABC system (n-C16:0, periplasm), encoded by WP_014806216.1.
- ATP [cytosol] + H2O [cytosol] + 1,2-dihexadec-9-enoyl-sn-glycerol 3-phosphate [cytosol] → ADP [cytosol] + H+ [cytosol] + Phosphate [cytosol] + 1,2-dihexadec-9-enoyl-sn-glycerol 3-phosphate [periplasm]. Phosphatidate transport via ABC system (n-C16:1, periplasm), encoded by WP_014806216.1.
- ATP [cytosol] + H2O [cytosol] + 1,2-dioctadecanoyl-sn-glycerol 3-phosphate [cytosol] → ADP [cytosol] + H+ [cytosol] + Phosphate [cytosol] + 1,2-dioctadecanoyl-sn-glycerol 3-phosphate [periplasm]. Phosphatidate transport via ABC system (n-C18:0, periplasm), encoded by WP_014806216.1.
- ATP [cytosol] + H2O [cytosol] + 1,2-dioctadec-11-enoyl-sn-glycerol 3-phosphate [cytosol] → ADP [cytosol] + H+ [cytosol] + Phosphate [cytosol] + 1,2-dioctadec-11-enoyl-sn-glycerol 3-phosphate [periplasm]. Phosphatidate transport via ABC system (n-C18:1, periplasm), encoded by WP_014806216.1.
- ATP [cytosol] + H2O [cytosol] + Phosphatidylethanolamine (didodecanoyl, n-C12:0) [cytosol] → ADP [cytosol] + H+ [cytosol] + Phosphate [cytosol] + Phosphatidylethanolamine (didodecanoyl, n-C12:0) [periplasm]. Phosphatidylethanolamine transport via ABC system (n-C12:0, periplasm), encoded by WP_014806216.1.
- ATP [cytosol] + H2O [cytosol] + Phosphatidylethanolamine (ditetradecanoyl, n-C14:0) [cytosol] → ADP [cytosol] + H+ [cytosol] + Phosphate [cytosol] + Phosphatidylethanolamine (ditetradecanoyl, n-C14:0) [periplasm]. Phosphatidylethanolamine transport via ABC system (n-C14:0, periplasm), encoded by WP_014806216.1.
- ATP [cytosol] + H2O [cytosol] + Phosphatidylethanolamine (ditetradec-7-enoyl, n-C14:1) [cytosol] → ADP [cytosol] + H+ [cytosol] + Phosphate [cytosol] + Phosphatidylethanolamine (ditetradec-7-enoyl, n-C14:1) [periplasm]. Phosphatidylethanolamine transport via ABC system (n-C14:1, periplasm), encoded by WP_014806216.1.
- ATP [cytosol] + H2O [cytosol] + Phosphatidylethanolamine (dihexadecanoyl, n-C16:0) [cytosol] → ADP [cytosol] + H+ [cytosol] + Phosphate [cytosol] + Phosphatidylethanolamine (dihexadecanoyl, n-C16:0) [periplasm]. Phosphatidylethanolamine transport via ABC system (n-C16:0, periplasm), encoded by WP_014806216.1.
- ATP [cytosol] + H2O [cytosol] + Phosphatidylethanolamine (dihexadec-9enoyl, n-C16:1) [cytosol] → ADP [cytosol] + H+ [cytosol] + Phosphate [cytosol] + Phosphatidylethanolamine (dihexadec-9enoyl, n-C16:1) [periplasm]. Phosphatidylethanolamine transport via ABC system (n-C16:1, periplasm), encoded by WP_014806216.1.
- ATP [cytosol] + H2O [cytosol] + Phosphatidylethanolamine (dioctadecanoyl, n-C18:0) [cytosol] → ADP [cytosol] + H+ [cytosol] + Phosphate [cytosol] + Phosphatidylethanolamine (dioctadecanoyl, n-C18:0) [periplasm]. Phosphatidylethanolamine transport via ABC system (n-C18:0, periplasm), encoded by WP_014806216.1.
- ATP [cytosol] + H2O [cytosol] + Phosphatidylethanolamine (dioctadec-11-enoyl, n-C18:1) [cytosol] → ADP [cytosol] + H+ [cytosol] + Phosphate [cytosol] + Phosphatidylethanolamine (dioctadec-11-enoyl, n-C18:1) [periplasm]. Phosphatidylethanolamine transport via ABC system (n-C18:1, periplasm), encoded by WP_014806216.1.
- ATP [cytosol] + H2O [cytosol] + Phosphatidylglycerol (didodecanoyl, n-C12:0) [cytosol] → ADP [cytosol] + H+ [cytosol] + Phosphate [cytosol] + Phosphatidylglycerol (didodecanoyl, n-C12:0) [periplasm]. Phosphatidylglycerol transport via ABC system (n-C12:0, periplasm), encoded by WP_014806216.1.
- ATP [cytosol] + H2O [cytosol] + Phosphatidylglycerol (ditetradecanoyl, n-C14:0) [cytosol] → ADP [cytosol] + H+ [cytosol] + Phosphate [cytosol] + Phosphatidylglycerol (ditetradecanoyl, n-C14:0) [periplasm]. Phosphatidylglycerol transport via ABC system (n-C14:0, periplasm), encoded by WP_014806216.1.
- ATP [cytosol] + H2O [cytosol] + Phosphatidylglycerol (ditetradec-7-enoyl, n-C14:1) [cytosol] → ADP [cytosol] + H+ [cytosol] + Phosphate [cytosol] + Phosphatidylglycerol (ditetradec-7-enoyl, n-C14:1) [periplasm]. Phosphatidylglycerol transport via ABC system (n-C14:1, periplasm), encoded by WP_014806216.1.
- ATP [cytosol] + H2O [cytosol] + Phosphatidylglycerol (dihexadecanoyl, n-C16:0) [cytosol] → ADP [cytosol] + H+ [cytosol] + Phosphate [cytosol] + Phosphatidylglycerol (dihexadecanoyl, n-C16:0) [periplasm]. Phosphatidylglycerol transport via ABC system (n-C16:0, periplasm), encoded by WP_014806216.1.
- ATP [cytosol] + H2O [cytosol] + Phosphatidylglycerol (dihexadec-9-enoyl, n-C16:1) [cytosol] → ADP [cytosol] + H+ [cytosol] + Phosphate [cytosol] + Phosphatidylglycerol (dihexadec-9-enoyl, n-C16:1) [periplasm]. Phosphatidylglycerol transport via ABC system (n-C16:1, periplasm), encoded by WP_014806216.1.
- ATP [cytosol] + H2O [cytosol] + Phosphatidylglycerol (dioctadecanoyl, n-C18:0) [cytosol] → ADP [cytosol] + H+ [cytosol] + Phosphate [cytosol] + Phosphatidylglycerol (dioctadecanoyl, n-C18:0) [periplasm]. Phosphatidylglycerol transport via ABC system (n-C18:0, periplasm), encoded by WP_014806216.1.
- ATP [cytosol] + H2O [cytosol] + Phosphatidylglycerol (dioctadec-11-enoyl, n-C18:1) [cytosol] → ADP [cytosol] + H+ [cytosol] + Phosphate [cytosol] + Phosphatidylglycerol (dioctadec-11-enoyl, n-C18:1) [periplasm]. Phosphatidylglycerol transport via ABC system (n-C18:1, periplasm), encoded by WP_014806216.1.
- ATP [cytosol] + H2O [cytosol] + Phosphatidylglycerophosphate (didodecanoyl, n-C12:0) [cytosol] → ADP [cytosol] + H+ [cytosol] + Phosphate [cytosol] + Phosphatidylglycerophosphate (didodecanoyl, n-C12:0) [periplasm]. Phosphatidylglycerophosphate transport via ABC system (n-C12:0, periplasm), encoded by WP_014806216.1.
- ATP [cytosol] + H2O [cytosol] + Phosphatidylglycerophosphate (ditetradecanoyl, n-C14:0) [cytosol] → ADP [cytosol] + H+ [cytosol] + Phosphate [cytosol] + Phosphatidylglycerophosphate (ditetradecanoyl, n-C14:0) [periplasm]. Phosphatidylglycerophosphate transport via ABC system (n-C14:0, periplasm), encoded by WP_014806216.1.
- ATP [cytosol] + H2O [cytosol] + Phosphatidylglycerophosphate (ditetradec-7-enoyl, n-C14:1) [cytosol] → ADP [cytosol] + H+ [cytosol] + Phosphate [cytosol] + Phosphatidylglycerophosphate (ditetradec-7-enoyl, n-C14:1) [periplasm]. Phosphatidylglycerophosphate transport via ABC system (n-C14:1, periplasm), encoded by WP_014806216.1.
- ATP [cytosol] + H2O [cytosol] + Phosphatidylglycerophosphate (dihexadecanoyl, n-C16:0) [cytosol] → ADP [cytosol] + H+ [cytosol] + Phosphate [cytosol] + Phosphatidylglycerophosphate (dihexadecanoyl, n-C16:0) [periplasm]. Phosphatidylglycerophosphate transport via ABC system (n-C16:0, periplasm), encoded by WP_014806216.1.
- ATP [cytosol] + H2O [cytosol] + Phosphatidylglycerophosphate (dihexadec-9-enoyl, n-C16:1) [cytosol] → ADP [cytosol] + H+ [cytosol] + Phosphate [cytosol] + Phosphatidylglycerophosphate (dihexadec-9-enoyl, n-C16:1) [periplasm]. Phosphatidylglycerophosphate transport via ABC system (n-C16:1, periplasm), encoded by WP_014806216.1.
- ATP [cytosol] + H2O [cytosol] + Phosphatidylglycerophosphate (dioctadecanoyl, n-C18:0) [cytosol] → ADP [cytosol] + H+ [cytosol] + Phosphate [cytosol] + Phosphatidylglycerophosphate (dioctadecanoyl, n-C18:0) [periplasm]. Phosphatidylglycerophosphate transport via ABC system (n-C18:0, periplasm), encoded by WP_014806216.1.
- ATP [cytosol] + H2O [cytosol] + Phosphatidylglycerophosphate (dioctadec-11-enoyl, n-C18:1) [cytosol] → ADP [cytosol] + H+ [cytosol] + Phosphate [cytosol] + Phosphatidylglycerophosphate (dioctadec-11-enoyl, n-C18:1) [periplasm]. Phosphatidylglycerophosphate transport via ABC system (n-C18:1, periplasm), encoded by WP_014806216.1.
- Sodium [periplasm] + (R)-Pantothenate [periplasm] → Sodium [cytosol] + (R)-Pantothenate [cytosol]. Pantothenate sodium symporter (periplasm), encoded by WP_014807480.1.
- H2O [cytosol] + Diphosphate [cytosol] → 2 Phosphate [cytosol] + H+ [periplasm]. Inorganic diphosphatase (one proton translocation) (periplasm) (EC 3.6.1.1), encoded by WP_014806324.1.
- H+ [periplasm] + Propionate (n-C3:0) [periplasm] → H+ [cytosol] + Propionate (n-C3:0) [cytosol]. H+/Propionate symporter (periplasm), no gene assigned.
- ATP [cytosol] + H2O [cytosol] + L-Proline [periplasm] → ADP [cytosol] + H+ [cytosol] + Phosphate [cytosol] + L-Proline [cytosol]. L-proline transport via ABC system (periplasm), encoded by WP_014806520.1 and WP_014807700.1.
- ATP [cytosol] + H2O [cytosol] + L-Prolinylglycine [periplasm] → ADP [cytosol] + H+ [cytosol] + Phosphate [cytosol] + L-Prolinylglycine [cytosol]. L-Prolinylglycine (Pro-Gly) transport via ABC system (periplasm), encoded by (WP_014805965.1 and WP_014806853.1 and WP_014807768.1 and WP_014807873.1 and WP_014807898.1) or (WP_014805965.1 and WP_014806853.1 and WP_014807873.1 and WP_014807874.1 and WP_014807898.1) or (WP_014805965.1 and WP_014806853.1 and WP_014807873.1 and WP_014807898.1 and WP_041459832.1) or (WP_014805965.1 and WP_014807872.1 and WP_014807873.1 and WP_014807898.1 and WP_041459832.1) or (WP_014805965.1 and WP_014807873.1 and WP_014807897.1 and WP_014807898.1 and WP_041459832.1).
- ATP [cytosol] + H2O [cytosol] + Putrescine [periplasm] → ADP [cytosol] + H+ [cytosol] + Phosphate [cytosol] + Putrescine [cytosol]. Putrescine transport via ABC system (periplasm) (EC 3.6.3.31), encoded by WP_014806859.1.
- Ornithine [cytosol] + Putrescine [periplasm] ⇌ Putrescine [cytosol] + Ornithine [periplasm]. Putrescine/ornithine antiporter (periplasm), no gene assigned.
- H+ [periplasm] + Putrescine [periplasm] → H+ [cytosol] + Putrescine [cytosol]. Putrescine transport in via proton symport, encoded by WP_014806862.1.
- Sodium [periplasm] + L-Serine [periplasm] → Sodium [cytosol] + L-Serine [cytosol]. L-serine via sodium symport (periplasm), encoded by WP_014807108.1.
- Sodium [periplasm] + L-Threonine [periplasm] → Sodium [cytosol] + L-Threonine [cytosol]. L-threonine  via sodium symport (periplasm), encoded by WP_014807108.1.
- H+ [periplasm] + L-Xylulose [periplasm] → H+ [cytosol] + L-Xylulose [cytosol]. L-xylulose transport in via proton symport (periplasm), encoded by WP_014807013.1 and WP_014807777.1 and WP_014807835.1.
- ATP [cytosol] + H2O [cytosol] + L-Cysteine [periplasm] → ADP [cytosol] + L-Cysteine [cytosol] + H+ [cytosol] + Phosphate [cytosol]. L-cysteine uptake via ABC system (periplasm) (EC 3.6.3.21), no gene assigned.
- L-Cysteine [cytosol] → L-Cysteine [periplasm]. L-cysteine export via facilitated transport, encoded by WP_014805962.1.
- H+ [periplasm] + D Arabinose [periplasm] → H+ [cytosol] + D Arabinose [cytosol]. D-arabinose transport via proton symport (periplasm), no gene assigned.
- H+ [periplasm] + D Arabinose [cytosol] → H+ [cytosol] + D Arabinose [periplasm]. D-arabinose transport via proton antiport (periplasm), encoded by WP_014807472.1.
- ATP [cytosol] + Reduced glutathione [cytosol] + H2O [cytosol] → ADP [cytosol] + H+ [cytosol] + Phosphate [cytosol] + Reduced glutathione [periplasm]. Glutathione export via ABC system (cytoplasm to periplasm), no gene assigned.
- ATP [cytosol] + H2O [cytosol] + Reduced glutathione [periplasm] → ADP [cytosol] + Reduced glutathione [cytosol] + H+ [cytosol] + Phosphate [cytosol]. Reduced glutathione via ABC system (periplasm), encoded by WP_014805966.1 and WP_014807872.1 and WP_014807873.1 and WP_014807877.1.
- H+ [cytosol] + Indole [cytosol] → H+ [periplasm] + Indole [periplasm]. Indole transport via proton symport, irreversible (periplasm), encoded by WP_014806123.1 or WP_014807826.1.
- H+ [periplasm] + Indole [periplasm] ⇌ H+ [cytosol] + Indole [cytosol]. Indole transport via proton symport, reversible (periplasm), no gene assigned.

Subsystem: Transport, Inner Membrane